FoxO signaling pathway - Agelaius tricolor (tricolored blackbird)
KEGG pathway atrc04068
Organism: Agelaius tricolor (tricolored blackbird) (Eukaryotes > Animals > Birds > Passeriformes)
Derived from the reference map by orthology, which does not show that the pathway is active here.
Only part of this genome's gene assignments is listed here.
Class: Environmental Information Processing > Signal transduction

The forkhead box O (FOXO) family of transcription factors regulates the expression of genes in cellular physiological events including apoptosis, cell-cycle control, glucose metabolism, oxidative stress resistance, and longevity. A central regulatory mechanism of FOXO proteins is phosphorylation by the serine-threonine kinase Akt/protein kinase B (Akt/PKB), downstream of phosphatidylinositol 3-kinase (PI3K), in response to insulin or several growth factors. Phosphorylation at three conserved residues results in the export of FOXO proteins from the nucleus to the cytoplasm, thereby decreasing expression of FOXO target genes. In contrast, the stress-activated c-Jun N-terminal kinase (JNK) and the energy sensing AMP-activated protein kinase (AMPK), upon oxidative and nutrient stress stimuli phosphorylate and activate FoxOs. Aside from PKB, JNK and AMPK, FOXOs are regulated by multiple players through several post-translational modifications, including phosphorylation, but also acetylation, methylation and ubiquitylation.

Interactions and regulation (reference wiring, genes placed by orthology):
* TGFB2/TGFB3 activates TGFBR1/TGFBR2/139593874 [TGFBR2].
* TGFBR1/TGFBR2/139593874 [TGFBR2] activates SMAD3.
* ADP activates STK11.
* STK11 activates PRKAA1 group (PRKAA1, PRKAA2, PRKAB2, PRKAB1, PRKAG2, PRKAG3, PRKAG1, 139598919 [PRKAA]) and FOXO1 group (FOXO1, FOXO3, FOXO4, FOXO6) by phosphorylation.
* PRKAA1 group activates FOXO1 group by phosphorylation.
* AMP activates STK11.
* MAPK10/MAPK8/MAPK9 activates FOXO1 group by phosphorylation.
* STK4 activates FOXO1 group by phosphorylation.
* NLK inhibits FOXO1 group by phosphorylation.
* IGF1 activates IGF1R.
* IGF1R activates IRS1/IRS2/IRS4.
* IRS1/IRS2/IRS4 activates PIK3CB group (PIK3CB, PIK3CA, PIK3CD, PIK3R1, PIK3R3, PIK3R2).
* PIK3CB group activates Phosphatidylinositol-3,4,5-trisphosphate.
* Phosphatidylinositol-3,4,5-trisphosphate activates PDPK1.
* PDPK1 activates CHUK/IKBKB, AKT2/AKT1/AKT3 and SGK1/SGK2/SGK3 by phosphorylation.
* SGK1/SGK2/SGK3 inhibits FOXO1 group by phosphorylation.
* AKT2/AKT1/AKT3 activates CHUK/IKBKB by phosphorylation.
* AKT2/AKT1/AKT3 inhibits FOXO1 group by phosphorylation.
* CHUK/IKBKB inhibits FOXO1 group by phosphorylation.
* CHUK/IKBKB inhibits PTEN.
* PTEN inhibits Phosphatidylinositol-3,4,5-trisphosphate by dephosphorylation.
* INS activates INSR.
* INSR activates IRS1/IRS2/IRS4.
* SETD7 inhibits FOXO1 group by methylation.
* L-Glutamate activates GRM1.
* GRM1 binds HOMER1/HOMER2/HOMER3 and AGAP2.
* HOMER1/HOMER2/HOMER3 indirectly activates PIK3CB group.
* AGAP2 indirectly activates PIK3CB group.
* IL6 indirectly activates STAT3.
* STAT3 activates FOXO1 group.
* IL10 indirectly activates STAT3.
* CSNK1E activates FOXO1 group by phosphorylation.
* MAPK11 group (MAPK11, MAPK12, MAPK13, MAPK14) activates FOXO1 group by phosphorylation.
* CDK2 inhibits FOXO1 group by phosphorylation.
* 139586767 [PRMT1] activates FOXO1 group by methylation.
* USP7 inhibits FOXO1 group.
* FOXO1 group induces expression of CCNB2/CCNB3, CCND1/CCND2, CCNG2, CDKN1A, CDKN1B, RBL2, PLK1 group (PLK1, PLK2, PLK3, PLK4), GADD45G/GADD45A/GADD45B, FASLG, BCL2L11, TNFSF10, BCL6, BNIP3, ATG12, GABARAP/GABARAPL1/GABARAPL2, CAT, SOD2, ATM, PCK1, G6PC2/G6PC3/G6PC1, IL7R, KLF2, S1PR1/S1PR4, RAG1/RAG2 and FBXO32/FBXO25.
* EGF activates EGFR.
* EGFR activates GRB2.
* GRB2 activates SOS1/SOS2.
* SOS1/SOS2 activates HRAS/KRAS/NRAS.
* HRAS/KRAS/NRAS activates BRAF/RAF1.
* BRAF/RAF1 activates MAP2K1/MAP2K2 by phosphorylation.
* MAP2K1/MAP2K2 activates MAPK1 by phosphorylation.
* MAPK1 inhibits FOXO1 group by phosphorylation.

Genes:
* PIK3CB (139594757): phosphatidylinositol 4,5-bisphosphate 3-kinase catalytic subunit beta isoform [K00922; EC 2.7.1.153]
* PIK3CA (139595092): phosphatidylinositol 4,5-bisphosphate 3-kinase catalytic subunit alpha isoform isoform X1 [K00922; EC 2.7.1.153]
* PIK3CD (139600808): phosphatidylinositol 4,5-bisphosphate 3-kinase catalytic subunit delta isoform isoform X1 [K00922; EC 2.7.1.153]
* G6PC2 (139593710): glucose-6-phosphatase [K01084; EC 3.1.3.9]
* G6PC3 (139601721): glucose-6-phosphatase [K01084; EC 3.1.3.9]
* G6PC1 (139601834): glucose-6-phosphatase [K01084; EC 3.1.3.9]
* PTEN (139595436): phosphatidylinositol 3,4,5-trisphosphate 3-phosphatase and dual-specificity protein phosphatase PTEN [K01110; EC 3.1.3.16, 3.1.3.48, 3.1.3.67]
* PCK1 (139599537): phosphoenolpyruvate carboxykinase (GTP) [K01596; EC 4.1.1.32]
* CDK2 (139586819): cyclin-dependent kinase 2 isoform X1 [K02206; EC 2.7.11.22]
* PIK3R1 (139589155): phosphatidylinositol 3-kinase regulatory subunit alpha isoform X1 [K02649]
* PIK3R3 (139594476): phosphatidylinositol 3-kinase regulatory subunit gamma isoform X1 [K02649]
* PIK3R2 (139602098): phosphatidylinositol 3-kinase regulatory subunit beta [K02649]
* HRAS (139590262): GTPase HRas [K02833]
* SOS1 (139588401): son of sevenless homolog 1 [K03099]
* SOS2 (139589600): son of sevenless homolog 2 [K03099]
* CAT (139590589): catalase [K03781; EC 1.11.1.6]
* SKP2 (139589274): F-box and leucine-rich repeat protein 1 (S-phase kinase-associated protein 2) [K03875]
* S1PR1 (139594272): sphingosine 1-phosphate receptor 1 [K04288]
* S1PR4 (139602112): sphingosine 1-phosphate receptor 4 [K04293]
* EGF (139592209): pro-epidermal growth factor isoform X1 [K04357]
* EGFR (139591276): epidermal growth factor receptor isoform X1 [K04361; EC 2.7.10.1]
* GRB2 (139602599): growth factor receptor-bound protein 2 [K04364]
* BRAF (139587840): serine/threonine-protein kinase B-raf [K04365; EC 2.7.11.1]
* RAF1 (139596063): RAF proto-oncogene serine/threonine-protein kinase isoform X1 [K04366; EC 2.7.11.1]
* MAP2K1 (139596713): dual specificity mitogen-activated protein kinase kinase 1 [K04368; EC 2.7.12.2]
* MAP2K2 (139602388): dual specificity mitogen-activated protein kinase kinase 2 [K04369; EC 2.7.12.2]
* MAPK1 (139598700): mitogen-activated protein kinase 1 [K04371; EC 2.7.11.24]
* TGFBR2 (139591144): TGF-beta receptor type-2 [K04388; EC 2.7.11.30]
* 139593874: TGF-beta receptor type-2 [K04388; EC 2.7.11.30]
* FASLG (139594097): tumor necrosis factor ligand superfamily member 6 [K04389]
* GADD45G (139588928): growth arrest and DNA damage-inducible protein GADD45 gamma [K04402]
* GADD45A (139594599): growth arrest and DNA damage-inducible protein GADD45 alpha [K04402]
* GADD45B (139602346): growth arrest and DNA damage-inducible protein GADD45 beta [K04402]
* STK4 (139599331): serine/threonine kinase 4 [K04411]
* MAPK10 (139592107): mitogen-activated protein kinase 10 isoform X1 [K04440; EC 2.7.11.24]
* MAPK8 (139595591): mitogen-activated protein kinase 8 isoform X1 [K04440; EC 2.7.11.24]
* MAPK9 (139597702): mitogen-activated protein kinase 9 isoform X1 [K04440; EC 2.7.11.24]
* MAPK11 (139588431): mitogen-activated protein kinase 11 [K04441; EC 2.7.11.24]
* MAPK12 (139588433): mitogen-activated protein kinase 12 isoform X1 [K04441; EC 2.7.11.24]
* MAPK13 (139601429): mitogen-activated protein kinase 13 [K04441; EC 2.7.11.24]
* MAPK14 (139601430): mitogen-activated protein kinase 14 isoform X1 [K04441; EC 2.7.11.24]
* AKT2 (139585797): RAC-beta serine/threonine-protein kinase [K04456; EC 2.7.11.1]
* AKT1 (139589718): RAC-alpha serine/threonine-protein kinase isoform X1 [K04456; EC 2.7.11.1]
* AKT3 (139590967): RAC-gamma serine/threonine-protein kinase [K04456; EC 2.7.11.1]
* CHUK (139595416): inhibitor of nuclear factor kappa-B kinase subunit alpha [K04467; EC 2.7.11.10]
* NLK (139600196): nemo like kinase [K04468; EC 2.7.11.24]
* EP300 (139588059): E1A/CREB-binding protein [K04498; EC 2.3.1.48]
* CREBBP (139598260): E1A/CREB-binding protein [K04498; EC 2.3.1.48]
* CCND1 (139590614): G1/S-specific cyclin-D1 isoform X1 [K04503]
* INS (139590705): insulin [K04526]
* INSR (139602413): insulin receptor [K04527; EC 2.7.10.1]
* SOD2 (139594189): superoxide dismutase, Fe-Mn family [K04564; EC 1.15.1.1]
* GRM1 (139592844): metabotropic glutamate receptor 1 [K04603]
* TGFBR1 (139601401): TGF-beta receptor type-1 [K04674; EC 2.7.11.30]
* STAT3 (139601768): signal transducer and activator of transcription 3 [K04692]
* TNFSF10 (139595106): tumor necrosis factor ligand superfamily member 10 [K04721]
* ATM (139593324): serine-protein kinase ATM isoform X1 [K04728; EC 2.7.11.1]
* IL7R (139589276): interleukin 7 receptor [K05072]
* IGF1R (139596755): insulin-like growth factor 1 receptor [K05087; EC 2.7.10.1]
* IL6 (139591055): LOW QUALITY PROTEIN: interleukin-6 [K05405]
* IL10 (139601329): interleukin 10 [K05443]
* IGF1 (139587791): insulin-like growth factor 1 isoform X1 [K05459]
* PDPK1 (139598381): 3-phosphoinositide dependent protein kinase-1 [K06276; EC 2.7.11.1]
* CDKN1B (139587774): cyclin-dependent kinase inhibitor 1B [K06624]
* CDKN1A (139601157): cyclin-dependent kinase inhibitor 1 isoform X1 [K06625]
* PLK1 (139598348): polo-like kinase 1 [K06631; EC 2.7.11.21]
* MDM2 (139588292): E3 ubiquitin-protein ligase Mdm2 isoform X1 [K06643; EC 2.3.2.27]
* IRS2 (139591691): insulin receptor substrate 2 [K07187]
* IRS4 (139597300): insulin receptor substrate 2 [K07187]
* PRKAA1 (139589249): 5'-AMP-activated protein kinase, catalytic alpha subunit [K07198; EC 2.7.11.31]
* PRKAA2 (139594550): 5'-AMP-activated protein kinase, catalytic alpha subunit [K07198; EC 2.7.11.31]
* 139598919: 5'-AMP-activated protein kinase, catalytic alpha subunit [K07198; EC 2.7.11.31]
* PRKAB2 (139594110): 5'-AMP-activated protein kinase, regulatory beta subunit [K07199]
* PRKAB1 (139598741): 5'-AMP-activated protein kinase, regulatory beta subunit [K07199]
* PRKAG2 (139590801): 5'-AMP-activated protein kinase, regulatory gamma subunit [K07200]
* PRKAG3 (139593785): 5'-AMP-activated protein kinase, regulatory gamma subunit [K07200]
* PRKAG1 (139604825): 5'-AMP-activated protein kinase, regulatory gamma subunit [K07200]
* FOXO1 (139600247): forkhead box protein O1 [K07201]
* IKBKB (139603809): inhibitor of nuclear factor kappa-B kinase subunit beta [K07209; EC 2.7.11.10]
* STK11 (139602152): serine/threonine-protein kinase 11 [K07298; EC 2.7.11.1]
* KRAS (139587874): GTPase KRas [K07827]
* NRAS (139601338): GTPase NRas [K07828]
* ATG12 (139588780): ubiquitin-like protein ATG12 [K08336]
* GABARAP (139587061): gamma-aminobutyric acid receptor-associated protein isoform X1 [K08341]
* GABARAPL1 (139587901): gamma-aminobutyric acid receptor-associated protein-like 1 [K08341]
* GABARAPL2 (139596567): gamma-aminobutyric acid receptor-associated protein-like 2 [K08341]
* PLK2 (139589193): polo-like kinase 2 [K08861; EC 2.7.11.21]
* PLK3 (139594441): polo-like kinase 3 [K08862; EC 2.7.11.21]
* PLK4 (139602429): polo-like kinase 4 [K08863; EC 2.7.11.21]
* CSNK1E (139588020): casein kinase 1, epsilon [K08960; EC 2.7.11.1]
* FOXG1 (139589995): forkhead box protein G [K09385]
* FOXO3 (139595610): forkhead box protein O3 [K09408]
* CCNG2 (139591984): cyclin-G2 [K10146]
* CCND2 (139587861): G1/S-specific cyclin-D2 [K10151]
* FBXO32 (139587434): F-box protein 25/32 [K10305]
* FBXO25 (139596941): F-box protein 25/32 [K10305]
* RAG1 (139590698): V(D)J recombination-activating protein 1 [K10628; EC 2.3.2.27]
* RAG2 (139590697): recombination-activating protein 2 [K10988]
* SIRT1 (139595338): NAD-dependent protein deacetylase sirtuin 1 [K11411; EC 2.3.1.286]
* SETD7 (139602572): [histone H3]-lysine4 N-methyltransferase [K11431; EC 2.1.1.364]
* 139586767: type I protein arginine methyltransferase [K11434; EC 2.1.1.319]
* USP7 (139598208): ubiquitin carboxyl-terminal hydrolase 7 [K11838; EC 3.4.19.12]
* FOXO4 (139597339): forkhead box protein O4 [K12358]
* SGK1 (139594307): serum/glucocorticoid-regulated kinase 1 [K13302; EC 2.7.11.1]
* SGK2 (139599501): serum/glucocorticoid-regulated kinase 2 [K13303; EC 2.7.11.1]
* SGK3 (139586802): serum/glucocorticoid-regulated kinase 3 [K13304; EC 2.7.11.1]
* TGFB2 (139589483): transforming growth factor beta-2 [K13376]
* TGFB3 (139589906): transforming growth factor beta-3 [K13377]
* HOMER1 (139589138): homer [K15010]
* HOMER2 (139596836): homer [K15010]
* HOMER3 (139602292): homer [K15010]
* BNIP3 (139599136): BCL2/adenovirus E1B 19 kDa protein-interacting protein 3 [K15464]
* BCL6 (139594992): B-cell lymphoma 6 protein [K15618]
* IRS1 (139594898): insulin receptor substrate 1 [K16172]
* RBL2 (139596273): retinoblastoma-like protein 2 [K16332]
* BCL2L11 (139602610): Bcl-2-like protein 11 [K16341]
* KLF2 (139602241): krueppel-like factor 2 [K17845]
* FOXO6 (139602874): forkhead box protein O6 [K17847]
* AGAP2 (139604790): Arf-GAP with GTPase, ANK repeat and PH domain-containing protein 2 [K17848]
* CCNB2 (139596917): G2/mitotic-specific cyclin-B2 [K21770]
* CCNB3 (139597474): G2/mitotic-specific cyclin-B3 [K21771]
* SMAD3 (139596704): mothers against decapentaplegic homolog 3 [K23605]
